Murein Recycling in Agromyces italicus DSM 16388
Subsystem of EMBL GEMs Agromyces italicus DSM 16388, a genome-scale metabolic model of Agromyces italicus DSM 16388. It holds 10 reactions and 7 genes.
The model file names no subsystems; reactions are grouped by the subsystem or pathway that their identifiers have in BiGG, VMH, KEGG or MetaCyc, so a group may be only a fragment of its pathway.

reaction | equation | compartment | EC | gene rule | PMID
MLDEP1pp: Murein L,D-endopeptidase (murein3px3p) (periplasm) | H2O + Two disacharide linked murein units, tripeptide crosslinked tripeptide (A2pm->A2pm) (middle of chain) → Two linked disacharide tripeptide murein units (uncrosslinked, middle of chain) | periplasm | - | WP_022889001.1 or WP_022890217.1 or WP_022890905.1 or WP_084620295.1 | -
MLTGY3pp: Murein lytic transglycosylase (murein3p3p) (periplasm) | Two linked disacharide tripeptide murein units (uncrosslinked, middle of chain) → 2 N-Acetyl-D-glucosamine(anhydrous)N-Acetylmuramyl-tripeptide | periplasm | - | - | -
AGM3Pt2pp: GlcNAc-anhMurNAc tripeptide transport in via proton symport (periplasm) | N-Acetyl-D-glucosamine(anhydrous)N-Acetylmuramyl-tripeptide [periplasm] + H+ [periplasm] → N-Acetyl-D-glucosamine(anhydrous)N-Acetylmuramyl-tripeptide [cytosol] + H+ [cytosol] | several | - | - | -
AGM3PA: N-Acetyl-D-glucosamine(anhydrous)N-Acetylmuramyl-tripeptide amidase | N-Acetyl-D-glucosamine(anhydrous)N-Acetylmuramyl-tripeptide + H2O → L-alanine-D-glutamate-meso-2,6-diaminoheptanedioate + N-Acetyl-D-glucosamine(anhydrous)N-Acetylmuramic acid | cytosol | - | - | -
UM3PL: UDP-N-acetylmuramate:L-alanyl-gamma-D-glutamyl-meso-diaminopimelate ligase | L-alanine-D-glutamate-meso-2,6-diaminoheptanedioate + ATP + UDP-N-acetylmuramate → ADP + H+ + Phosphate + UDP-N-acetylmuramoyl-L-alanyl-D-gamma-glutamyl-meso-2,6-diaminopimelate | cytosol | - | - | -
AGMH: N-Acetyl-D-glucosamine(anhydrous)N-Acetylmuramyl beta -1,4-N-acetylglucosaminidase | N-Acetyl-D-glucosamine(anhydrous)N-Acetylmuramic acid + H2O → N-Acetyl-D-glucosamine + 1,6-anhydrous-N-Acetylmuramate | cytosol | - | WP_022889816.1 or WP_084620300.1 | -
ACGAMK: N-acetylglucosamine kinase | N-Acetyl-D-glucosamine + ATP → N-Acetyl-D-glucosamine 6-phosphate + ADP + H+ | cytosol | 2.7.1.59 | - | -
ANHMK: 1,6-anhydrous-N-Acetylmuramate kinase | 1,6-anhydrous-N-Acetylmuramate + ATP + H2O → N-acetylmuramate 6-phosphate + ADP + H+ | cytosol | - | WP_022888566.1 | -
AGM3PH: N-Acetyl-D-glucosamine(anhydrous)N-Acetylmuramyl-tripeptide beta -1,4-N-acetylglucosaminidase | N-Acetyl-D-glucosamine(anhydrous)N-Acetylmuramyl-tripeptide + H2O → N-Acetyl-D-glucosamine + 1,6-anhydrous-N-Acetylmuramyl-tripeptide | cytosol | - | WP_022889816.1 or WP_084620300.1 | -
AM3PA: Anhydrous-N-Acetylmuramyl-tripeptide amidase | 1,6-anhydrous-N-Acetylmuramyl-tripeptide + H2O → L-alanine-D-glutamate-meso-2,6-diaminoheptanedioate + 1,6-anhydrous-N-Acetylmuramate | cytosol | - | - | -

Genes: WP_022889816.1, WP_084620300.1, WP_022888566.1, WP_022889001.1, WP_022890217.1, WP_022890905.1, WP_084620295.1